Organism: Mus musculus
Source: Rat Genome Database Pathway Ontology annotations
Evidence codes: ISO sequence orthology

Genes annotated directly: ISO from SMPDB (14):
Cpt2, Acsl1, Hadhb, Echs1, Acads, Acaa2, Acadsb, Acadl, Gcdh, Cpt1a, Acat1, Acadm, Acadvl, Hadha

Pathway: trifunctional protein deficiency pathway
Trifunctional protein deficiency is caused by alteration in the fatty acid beta degradation pathway. Specifically, mutations in the alpha and beta subunits of the mitochondrial enzyme that catalyzes the last three steps, have been linked to this inherited metabolic condition.
Identifier: PW:0001627
Parent terms: is a inborn error of lipid metabolism pathway
